Phospholipid metabolism in Parageobacillus caldoxylosilyticus NBRC 107762

Class: Lipid metabolism. Proteins placed by automatic annotation (unreviewed entries).

Member: acyl phosphate:glycerol-3-phosphate acyltransferase (EC 2.3.1.275). Genes: plsY (GCA01S_013_00860, A0A023DD12)
  an acyl phosphate + sn-glycerol 3-phosphate = a 1-acyl-sn-glycero-3-phosphate + phosphate [RHEA:34075]
Member: phosphate acyltransferase (EC 2.3.1.274). Genes: plsX (GCA01S_005_01120, A0A023DBD9)
  a fatty acyl-[ACP] + phosphate = an acyl phosphate + holo-[ACP] [RHEA:42292]
